Homologous recombination - Vescimonas fastidiosa
KEGG pathway vfa03440
Organism: Vescimonas fastidiosa (Prokaryotes > Bacteria > Clostridia > Vescimonas)
The steps and any description are KEGG's general ones. This genome's genes are matched to them by orthology.
Class: Genetic Information Processing > Replication and repair

Homologous recombination (HR) is essential for the accurate repair of DNA double-strand breaks (DSBs), potentially lethal lesions. HR takes place in the late S-G2 phase of the cell cycle and involves the generation of a single-stranded region of DNA, followed by strand invasion, formation of a Holliday junction, DNA synthesis using the intact strand as a template, branch migration and resolution. It is investigated that RecA/Rad51 family proteins play a central role. The breast cancer susceptibility protein Brca2 and the RecQ helicase BLM (Bloom syndrome mutated) are tumor suppressors that maintain genome integrity, at least in part, through HR.

## Genes
* recJ (MM35RIKEN_15880): single-stranded-DNA-specific exonuclease RecJ [K07462; EC 3.1.-.-]
* MM35RIKEN_08410: hypothetical protein [K03111]
* MM35RIKEN_16420: hypothetical protein [K03111]
* MM35RIKEN_18620: single-stranded DNA-binding protein [K03111]
* MM35RIKEN_23480: hypothetical protein [K03111]
* recF (MM35RIKEN_17360): DNA replication and repair protein RecF [K03629]
* recO (MM35RIKEN_18370): DNA repair protein RecO [K03584]
* recR (MM35RIKEN_10860): recombination protein RecR [K06187]
* MM35RIKEN_19460: DNA recombination/repair protein RecA [K03553]
* polA (MM35RIKEN_13920): DNA polymerase [K02335; EC 2.7.7.7]
* ruvA (MM35RIKEN_06550): Holliday junction ATP-dependent DNA helicase RuvA [K03550]
* ruvB (MM35RIKEN_06540): Holliday junction ATP-dependent DNA helicase RuvB [K03551; EC 5.6.2.4]
* ruvC (MM35RIKEN_06560): crossover junction endodeoxyribonuclease RuvC [K01159; EC 3.1.21.10]
* recG (MM35RIKEN_18220): ATP-dependent DNA helicase RecG [K03655; EC 5.6.2.4]
* recD2 (MM35RIKEN_07790): ATP-dependent RecD-like DNA helicase [K03581; EC 3.1.11.5]
* recD2 (MM35RIKEN_11370): ATP-dependent RecD-like DNA helicase [K03581; EC 3.1.11.5]
* recD2 (MM35RIKEN_24210): ATP-dependent RecD-like DNA helicase [K03581; EC 3.1.11.5]
* dnaE (MM35RIKEN_05860): DNA-directed DNA polymerase [K02337; EC 2.7.7.7]
* polC (MM35RIKEN_02090): DNA polymerase III PolC-type [K03763; EC 2.7.7.7]
* dnaN (MM35RIKEN_17340): DNA polymerase III subunit beta [K02338; EC 2.7.7.7]
* MM35RIKEN_21860: hypothetical protein [K02343; EC 2.7.7.7]
* MM35RIKEN_01330: hypothetical protein [K02340; EC 2.7.7.7]
* MM35RIKEN_17110: hypothetical protein [K02341; EC 2.7.7.7]
* priA (MM35RIKEN_05400): primosomal protein N' [K04066; EC 5.6.2.4]
